# MRC1
Organism: Equus caballus

Ligands in cell-cell communication lists:
PSAP: listed by ConnectomeDB2025; inferred from the human pair; PMID 9707421
PTPRC: listed by ConnectomeDB2025; inferred from the human pair; PMID 27601670